Organism: Vanilla planifolia
Source: MapMan bin assignment (PLAZA 5.0)

Genes assigned to this bin (1):
- HPP92_024348

MapMan bin: Multi-process regulation > calcium-dependent signalling > SnRK2-interacting calcium sensor activities > SCSsister-clade calcium sensor
Identifier: 27.7.3.2
Parent bin: Multi-process regulation > calcium-dependent signalling > SnRK2-interacting calcium sensor activities
